# Vesicle trafficking > post-Golgi trafficking > vesicle tethering > RAB-GTPase membrane association > RAB-GDI displacement factor (GDF) activities

Organism: Utricularia gibba
Source: MapMan bin assignment (PLAZA 5.0)

Vesicle trafficking > post-Golgi trafficking > vesicle tethering > RAB-GTPase membrane association > RAB-GDI displacement factor (GDF) activities > A-class Rab-GDF protein (2):
unitig_22.g6579 unitig_578.g15881

Vesicle trafficking > post-Golgi trafficking > vesicle tethering > RAB-GTPase membrane association > RAB-GDI displacement factor (GDF) activities > B-G-class Rab-GDF protein (7):
- unitig_749.g14047
- unitig_747.g21347
- unitig_62.g23928
- unitig_22.g5464
- unitig_88.g27660
- unitig_899.g14886
- unitig_0.g253

Vesicle trafficking > post-Golgi trafficking > vesicle tethering > RAB-GTPase membrane association > RAB-GDI displacement factor (GDF) activities > H-class Rab-GDF protein (1):
- unitig_0.g1149

Identifier: 22.3.4.4.3
Parent bin: Vesicle trafficking > post-Golgi trafficking > vesicle tethering > RAB-GTPase membrane association
Child terms with annotated genes: Vesicle trafficking > post-Golgi trafficking > vesicle tethering > RAB-GTPase membrane association > RAB-GDI displacement factor (GDF) activities > A-class Rab-GDF protein (2); Vesicle trafficking > post-Golgi trafficking > vesicle tethering > RAB-GTPase membrane association > RAB-GDI displacement factor (GDF) activities > B-G-class Rab-GDF protein (7); Vesicle trafficking > post-Golgi trafficking > vesicle tethering > RAB-GTPase membrane association > RAB-GDI displacement factor (GDF) activities > H-class Rab-GDF protein (1)
